Nitrate reduction (assimilation) in Bacteroides stercorirosoris

Class: Nitrogen metabolism. Proteins placed by automatic annotation (unreviewed entries).

Member: nitrite reductase (cytochrome; ammonia-forming) (EC 1.7.2.2). Genes: nrfA (SAMN05444350_103140, A0A1M6BTI3)
  6 Fe(III)-[cytochrome c] + NH4(+) + 2 H2O = 6 Fe(II)-[cytochrome c] + nitrite + 8 H(+) [RHEA:13089]
